L-serine biosynthesis in Polaribacter pectinis

Class: Amino-acid biosynthesis. Proteins placed by automatic annotation (unreviewed entries).

Sub-pathway: L-serine from 3-phospho-D-glycerate
Step 1 of 3: phosphoglycerate dehydrogenase (EC 1.1.1.95); 2-oxoglutarate reductase (EC 1.1.1.399). Genes: serA (H9W90_08200, A0A7G9L6E5)
  (2R)-3-phosphoglycerate + NAD(+) = 3-phosphooxypyruvate + NADH + H(+) [RHEA:12641]
  (R)-2-hydroxyglutarate + NAD(+) = 2-oxoglutarate + NADH + H(+) [RHEA:49612]
Step 2 of 3: phosphoserine transaminase (EC 2.6.1.52). Genes: serC (H9W90_03635, A0A7G9LC75)
  O-phospho-L-serine + 2-oxoglutarate = 3-phosphooxypyruvate + L-glutamate [RHEA:14329]
  4-(phosphooxy)-L-threonine + 2-oxoglutarate = (R)-3-hydroxy-2-oxo-4-phosphooxybutanoate + L-glutamate [RHEA:16573]
